1,6-anhydro-N-acetylmuramate degradation in Hyphomicrobium denitrificans 1NES1

Class: Amino-sugar metabolism. Proteins placed by automatic annotation (unreviewed entries).

Member: anhydro-N-acetylmuramic acid kinase (EC 2.7.1.170). Genes: anmK (HYPDE_35373, N0BE11)
  1,6-anhydro-N-acetyl-beta-muramate + ATP + H2O = N-acetyl-D-muramate 6-phosphate + ADP + H(+) [RHEA:24952]
